A KEGG organism pathway
Organism: Pogoniulus pusillus (red-fronted tinkerbird) (Eukaryotes > Animals > Birds > other Telluraves)
Derived from the reference map by orthology, which does not show that the pathway is active here.
Only part of this genome's gene assignments is listed here.

Interactions and regulation (reference wiring, genes placed by orthology)
* RAB5A/RAB5C binds PIK3C3.
* RAB7A/RAB7B binds RILP.
* RILP binds the complex of DYNC1H1 group (DYNC1H1, DYNC2H1, DYNC1I2, DYNC1I1, DYNC1LI2, DYNC1LI1, DYNC2LI1, DYNLL2, DYNLRB2, DYNLRB1, DYNLT3, DYNLT1, 135188811 [DYNLL], 135188840 [DYNLL]) + DCTN1 group (DCTN1, DCTN2, DCTN3, DCTN4, DCTN5, DCTN6, ACTR1A, ACTR10).
* The complex of DYNC1H1 group + DCTN1 group binds the complex of TUBA1B group (TUBA1B, TUBA1A, TUBA8, 135174980 [TUBA], 135174981 [TUBA], 135176621 [TUBA], 135186754 [TUBA], 135186762 [TUBA], 135191300 [TUBA]) + TUBB6 group (TUBB6, TUBB3, TUBB1, TUBB4B, 135184903 [TUBB], 135184905 [TUBB]).
* RAB7A/RAB7B binds FYCO1.
* FYCO1 binds KIF5C group (KIF5C, KIF5B, KLC4, KLC1).
* KIF5C group binds the complex of TUBA1B group + TUBB6 group.
* ARL8B/ARL8A/135174812 [ARL8] binds PLEKHM2.
* PLEKHM2 activates KIF5C group.
* The complex of EXOC7 + EXOC2 + EXOC5 binds EXOC4.
* PLEKHM2 inhibits RAB9A/RAB9B.
* RAB9A/RAB9B indirectly activates M6PR.
* RAB9A/RAB9B binds GCC2.
* PFN2 indirectly activates ACTG1/ACTB/135182803 [ACTB_G1].
* The complex of ANXA2 + S100A10 binds AHNAK2.
* AHNAK2 binds ACTG1/ACTB/135182803 [ACTB_G1].
* RALA activates the complex of EXOC2 + EXOC4 + EXOC5.
* ARHGEF26 activates RHOG/135184125 [RHOG].
* RHOG/135184125 [RHOG] activates ELMO1/ELMO2.
* CDC42/135177744 [CDC42] indirectly activates NOD1 and PAK1 group (PAK1, 135173872 [PAK1], 135173568 [PAK3], 135174101 [PAK3], 135178481 [PAK3], 135183752 [PAK3], 135183996 [PAK3], 135184149 [PAK3], 135184153 [PAK3], 135184155 [PAK3], 135192969 [PAK3], 135192977 [PAK3], 135192984 [PAK3], 135192985 [PAK3]).
* PAK1 group activates MYO6 and RAF1 by phosphorylation.
* MYO6 indirectly activates PIK3CB group (PIK3CB, PIK3CA, PIK3CD, PIK3CG, PIK3C2G, PIK3C2A, PIK3C2B).
* PIK3CB group is linked to CYTH1/CYTH3/CYTH4 via Phosphatidylinositol-3,4,5-trisphosphate.
* PIK3CB group is linked to SNX18/SNX33/SNX9 via 1-Phosphatidyl-1D-myo-inositol 3,4-bisphosphate.
* SNX18/SNX33/SNX9 indirectly activates WASL.
* CYTH1/CYTH3/CYTH4 activates ARF6.
* RAF1 activates MAP2K1/MAP2K2 by phosphorylation.
* MAP2K1/MAP2K2 activates MAPK1 by phosphorylation.
* MAPK1 activates FOS/JUN.
* FOS/JUN induces expression of 135192369 [IL1B] and IL6.
* NOD1 activates RIPK2/135184235 [RIPK2].
* RIPK2/135184235 [RIPK2] indirectly activates NFKB1.
* NFKB1 induces expression of 135192369 [IL1B] and IL6.
* RHOA activates ROCK2.
* RHOA indirectly activates NOD1.
* ROCK2 activates FHOD1 and MYL2 group (MYL2, MYL9, MYL10, 135178921 [MYL12], 135178923 [MYL12]) by phosphorylation.
* RAC1 indirectly activates NOD1 and PAK1 group.
* RAC1 activates the complex of WASF3/135183964 [WASF3] + ABI1 + BRK1 + NCKAP1L/NCKAP1 + CYFIP1/CYFIP2.
* The complex of WASF3/135183964 [WASF3] + ABI1 + BRK1 + NCKAP1L/NCKAP1 + CYFIP1/CYFIP2 activates ACTR2 group (ACTR2, ACTR3, ACTR3B, ARPC5, ARPC5L, ARPC3, ARPC1B, ARPC1A, ARPC2).
* ACTR2 group activates ACTG1/ACTB/135182803 [ACTB_G1].
* HSP90AA1/HSP90B1 activates RIPK2/135184235 [RIPK2].
* CSE1L activates KPNA1/KPNA4/KPNA3.
* KPNA1/KPNA4/KPNA3 activates NFKB1.
* The complex of LY96 + TLR4 activates the complex of MYD88 + TIRAP.
* The complex of MYD88 + TIRAP activates IRAK4.
* IRAK4 activates TRAF6.
* TRAF6 activates the complex of MAP3K7 + TAB1/TAB2/TAB3.
* The complex of MAP3K7 + TAB1/TAB2/TAB3 activates the complex of IKBKB + CHUK, MAP2K3/MAP2K6 and MAP2K4/MAP2K7 by phosphorylation.
* The complex of IKBKB + CHUK phosphorylates NFKBIA and RPS3.
* NFKBIA dissociates from NFKB1.
* RPS3 activates NFKB1.
* MAP2K4/MAP2K7 activates MAPK8/MAPK10/MAPK9 by phosphorylation.
* MAPK8/MAPK10/MAPK9 activates FOS/JUN by phosphorylation.
* MAP2K3/MAP2K6 activates MAPK1 and MAPK11 group (MAPK11, MAPK12, MAPK13, MAPK14) by phosphorylation.
* MAPK11 group activates FOS/JUN.
* The complex of 135178432 [TLR2]/135178434 [TLR2] + 135178005 [TLR6] activates the complex of MYD88 + TIRAP.
* The complex of MYD88 + TIRAP activates IRAK4.
* SKP1 activates NFKBIA by ubiquitination.
* TLR5 activates MYD88.
* MYD88 activates IRAK4.
* HRAS activates RAF1.
* CTNNB1 activates TCF7/TCF7L2/LEF1.
* TCF7/TCF7L2/LEF1 induces expression of MYC.
* 135175363 [TNFRSF1A] activates the complex of TRADD + RIPK1 + BIRC2.
* The complex of TRADD + RIPK1 + BIRC2 activates the complex of MAP3K7 + TAB1/TAB2/TAB3 and FADD.
* FADD activates 135184738 [CASP8].
* 135184738 [CASP8] activates CASP3 and CASP7.
* GAPDH activates the complex of TRADD + RIPK1 + BIRC2.
* RHOB/RHOH indirectly activates AKT3/AKT1.
* AKT3/AKT1 indirectly inhibits CASP3.
* TRAF6 indirectly inhibits BCL2.
* TRAF6 indirectly activates BAK1.
* BAK1 indirectly activates 135187946 [CYC].
* TNFSF10 activates 135192466 [TNFRSF10A_B].
* 135192466 [TNFRSF10A_B] activates FADD.

Genes
* GAPDH (135182106): glyceraldehyde 3-phosphate dehydrogenase (phosphorylating) [K00134; EC 1.2.1.12]
* PIK3C3 (135193049): phosphatidylinositol 3-kinase [K00914; EC 2.7.1.137]
* PIK3CB (135187065): phosphatidylinositol-4,5-bisphosphate 3-kinase catalytic subunit alpha/beta/delta [K00922; EC 2.7.1.153]
* PIK3CA (135187174): phosphatidylinositol-4,5-bisphosphate 3-kinase catalytic subunit alpha/beta/delta [K00922; EC 2.7.1.153]
* PIK3CD (135190655): phosphatidylinositol-4,5-bisphosphate 3-kinase catalytic subunit alpha/beta/delta [K00922; EC 2.7.1.153]
* PIK3C2G (135181987): phosphatidylinositol-4-phosphate 3-kinase [K00923; EC 2.7.1.154]
* PIK3C2A (135186158): phosphatidylinositol-4-phosphate 3-kinase [K00923; EC 2.7.1.154]
* PIK3C2B (135191309): phosphatidylinositol-4-phosphate 3-kinase [K00923; EC 2.7.1.154]
* CTNNB1 (135189401): catenin beta 1 [K02105]
* BCL2 (135184784): apoptosis regulator Bcl-2 [K02161]
* CASP3 (135178245): caspase 3 [K02187; EC 3.4.22.56]
* FADD (135185871): FAS-associated death domain protein [K02373]
* NFKB1 (135177986): nuclear factor NF-kappa-B p105 subunit [K02580]
* TCF7 (135185448): transcription factor 7 [K02620]
* HRAS (135185913): GTPase HRas [K02833]
* RIPK1 (135184902): receptor-interacting serine/threonine-protein kinase 1 [K02861; EC 2.7.11.1]
* RPS3 (135175852): small subunit ribosomal protein S3e [K02985]
* SKP1 (135185446): S-phase kinase-associated protein 1 [K03094]
* 135175363: tumor necrosis factor receptor superfamily member 1A [K03158]
* TRADD (135184569): tumor necrosis factor receptor type 1-associated DEATH domain protein [K03171]
* TRAF6 (135179969): TNF receptor-associated factor 6 [K03175; EC 2.3.2.27]
* 135173309: thioredoxin [K03671]
* TXN2 (135181882): thioredoxin [K03671]
* HSP90AA1 (135190145): molecular chaperone HtpG [K04079]
* RAF1 (135182335): RAF proto-oncogene serine/threonine-protein kinase [K04366; EC 2.7.11.1]
* MAP2K1 (135183102): mitogen-activated protein kinase kinase 1 [K04368; EC 2.7.12.2]
* MAP2K2 (135192209): mitogen-activated protein kinase kinase 2 [K04369; EC 2.7.12.2]
* MAPK1 (135188943): mitogen-activated protein kinase 1/3 [K04371; EC 2.7.11.24]
* MYC (135181266): Myc proto-oncogene protein [K04377]
* FOS (135178734): proto-oncogene protein c-fos [K04379]
* RAC1 (135180917): Ras-related C3 botulinum toxin substrate 1 [K04392]
* 135177744: cell division control protein 42 [K04393]
* CDC42 (135190688): cell division control protein 42 [K04393]
* CASP7 (135175917): caspase 7 [K04397; EC 3.4.22.60]
* 135184738: caspase-8-like isoform X1 [K04398; EC 3.4.22.61]
* TAB1 (135181817): TAK1-binding protein 1 [K04403]
* TAB2 (135183365): TAK1-binding protein 2 [K04404]
* 135173872: p21-activated kinase 1 [K04409; EC 2.7.11.1]
* PAK1 (135188904): p21-activated kinase 1 [K04409; EC 2.7.11.1]
* MAP3K7 (135189299): mitogen-activated protein kinase kinase kinase 7 [K04427; EC 2.7.11.25]
* MAP2K4 (135179403): mitogen-activated protein kinase kinase 4 [K04430; EC 2.7.12.2]
* MAP2K7 (135174567): mitogen-activated protein kinase kinase 7 [K04431; EC 2.7.12.2]
* MAP2K3 (135180823): mitogen-activated protein kinase kinase 3 [K04432; EC 2.7.12.2]
* MAP2K6 (135179688): mitogen-activated protein kinase kinase 6 [K04433; EC 2.7.12.2]
* MAPK8 (135176115): mitogen-activated protein kinase 8/9/10 (c-Jun N-terminal kinase) [K04440; EC 2.7.11.24]
* MAPK10 (135178601): mitogen-activated protein kinase 8/9/10 (c-Jun N-terminal kinase) [K04440; EC 2.7.11.24]
* MAPK9 (135185397): mitogen-activated protein kinase 8/9/10 (c-Jun N-terminal kinase) [K04440; EC 2.7.11.24]
* MAPK11 (135174823): p38 MAP kinase [K04441; EC 2.7.11.24]
* MAPK12 (135174825): p38 MAP kinase [K04441; EC 2.7.11.24]
* MAPK13 (135191506): p38 MAP kinase [K04441; EC 2.7.11.24]
* MAPK14 (135191508): p38 MAP kinase [K04441; EC 2.7.11.24]
* JUN (135177255): transcription factor AP-1 [K04448]
* AKT3 (135183535): RAC serine/threonine-protein kinase [K04456; EC 2.7.11.1]
* AKT1 (135185586): RAC serine/threonine-protein kinase [K04456; EC 2.7.11.1]
* CHUK (135176170): inhibitor of nuclear factor kappa-B kinase subunit alpha [K04467; EC 2.7.11.10]
* TCF7L2 (135175920): transcription factor 7-like 2 [K04491]
* LEF1 (135178027): lymphoid enhancer-binding factor 1 [K04492]
* RHOA (135182497): Ras homolog gene family, member A [K04513]
* 135192369: interleukin 1 beta [K04519]
* DCTN1 (135179446): (RefSeq) dynactin subunit 1 isoform X1 [K04648]
* TNFSF10 (135186944): tumor necrosis factor ligand superfamily member 10 [K04721]
* 135192466: tumor necrosis factor receptor superfamily member 10A/B [K04722]
* MYD88 (135185771): myeloid differentiation primary response protein MyD88 [K04729]
* IRAK4 (135174715): interleukin-1 receptor-associated kinase 4 [K04733; EC 2.7.11.1]
* NFKBIA (135178226): NF-kappa-B inhibitor alpha [K04734]
* LY96 (135181106): lymphocyte antigen 96 [K05400]
* TIRAP (135191186): toll-interleukin 1 receptor (TIR) domain-containing adaptor protein [K05403]
* IL6 (135187894): interleukin 6 [K05405]
* 135191170: interleukin 18 [K05482]
* ACTG1 (135179210): (RefSeq) actin, cytoplasmic 2 [K05692]
* ACTB (135180839): (RefSeq) actin, cytoplasmic 1 [K05692]
* 135182803: actin, cytoplasmic type 5 [K05692]
* 135173568: serine/threonine-protein kinase PAK 3-like [K05733; EC 2.7.11.1]
* 135174101: serine/threonine-protein kinase PAK 3-like [K05733; EC 2.7.11.1]
* 135178481: serine/threonine-protein kinase PAK 3-like [K05733; EC 2.7.11.1]
* 135183752: serine/threonine-protein kinase PAK 3-like [K05733; EC 2.7.11.1]
* 135183996: serine/threonine-protein kinase PAK 3-like isoform X1 [K05733; EC 2.7.11.1]
* 135184149: serine/threonine-protein kinase PAK 3-like [K05733; EC 2.7.11.1]
* 135184153: serine/threonine-protein kinase PAK 3-like [K05733; EC 2.7.11.1]
* 135184155: serine/threonine-protein kinase PAK 3-like [K05733; EC 2.7.11.1]
* 135192969: LOW QUALITY PROTEIN: serine/threonine-protein kinase PAK 3-like [K05733; EC 2.7.11.1]
* 135192977: serine/threonine-protein kinase PAK 3-like [K05733; EC 2.7.11.1]
* 135192984: serine/threonine-protein kinase PAK 3-like [K05733; EC 2.7.11.1]
* 135192985: serine/threonine-protein kinase PAK 3-like [K05733; EC 2.7.11.1]
* CYFIP1 (135175412): cytoplasmic FMR1 interacting protein [K05749]
* CYFIP2 (135185320): cytoplasmic FMR1 interacting protein [K05749]
* NCKAP1L (135173822): NCK-associated protein 1 [K05750]
* NCKAP1 (135186273): NCK-associated protein 1 [K05750]
* BRK1 (135182505): chromosome 3 open reading frame 10 [K05752]
* ARPC5 (135177706): (RefSeq) actin-related protein 2\/3 complex subunit 5 [K05754]
* ARPC5L (135190116): (RefSeq) actin-related protein 2\/3 complex subunit 5-like protein [K05754]
* ARPC3 (135188987): (RefSeq) actin-related protein 2\/3 complex subunit 3 [K05756]
* ARPC1B (135180348): (RefSeq) actin-related protein 2\/3 complex subunit 1B [K05757]
* ARPC1A (135180832): (RefSeq) actin-related protein 2\/3 complex subunit 1A [K05757]
* ARPC2 (135187060): (RefSeq) actin-related protein 2\/3 complex subunit 2 [K05758]
* PFN2 (135186824): (RefSeq) profilin-2 isoform X1 [K05759]
* 135183964: actin-binding protein WASF3-like isoform X1 [K06083]
* WASF3 (135190631): (RefSeq) actin-binding protein WASF3 isoform X1 [K06083]
* EXOC4 (135174973): exocyst complex component 4 [K06111]
* PTPRC (135177793): receptor-type tyrosine-protein phosphatase C [K06478; EC 3.1.3.48]
* PODXL (135174282): podocalyxin-like [K06817]
* EXOC7 (135179317): exocyst complex component 7 [K07195]
* IKBKB (135192473): inhibitor of nuclear factor kappa-B kinase subunit beta [K07209; EC 2.7.11.10]
* TUBA1B (135174328): (RefSeq) tubulin alpha-1B chain [K07374]
* TUBA1A (135174347): (RefSeq) tubulin alpha-1A chain [K07374]
* 135174980: tubulin alpha-3 chain-like isoform X1 [K07374]
* 135174981: tubulin alpha-3 chain isoform X1 [K07374]
* 135176621: tubulin alpha-3 chain [K07374]
* TUBA8 (135181586): (RefSeq) tubulin alpha-8 chain [K07374]
* 135186754: tubulin alpha-5 chain [K07374]
* 135186762: tubulin alpha-5 chain-like [K07374]
* 135191300: tubulin alpha-8 chain [K07374]
* TUBB6 (135178884): (RefSeq) tubulin beta-6 chain [K07375]
* TUBB3 (135184420): (RefSeq) LOW QUALITY PROTEIN: tubulin beta-3 chain [K07375]
* 135184903: tubulin beta-1 chain-like [K07375]
* 135184905: tubulin beta-2 chain [K07375]
* TUBB1 (135188488): (RefSeq) tubulin beta-1 chain isoform X1 [K07375]
* TUBB4B (135190338): (RefSeq) tubulin beta-4B chain [K07375]
* RALA (135189310): Ras-related protein Ral-A [K07834]
* RHOB (135176919): Ras homolog gene family, member B [K07856]
* RHOG (135176429): Ras homolog gene family, member G [K07863]
* 135184125: Ras homolog gene family, member G [K07863]
* RHOJ (135182317): Ras homolog gene family, member J [K07864]
* RHOH (135178495): Ras homolog gene family, member H [K07873]
* RAB5A (135188056): Ras-related protein Rab-5A [K07887]
* RAB5C (135191791): Ras-related protein Rab-5C [K07889]
* RAB7A (135182553): Ras-related protein Rab-7A [K07897; EC 3.6.5.2]
* RAB7B (135191329): Ras-related protein Rab-7B [K07898]
* RAB9A (135175238): Ras-related protein Rab-9A [K07899]
* RAB9B (135183845): Ras-related protein Rab-9B [K07900]
* ARF6 (135175108): ADP-ribosylation factor 6 [K07941]
* 135174812: ADP-ribosylation factor-like protein 8 [K07955]
* ARL8B (135182274): ADP-ribosylation factor-like protein 8 [K07955]
* ARL8A (135191512): ADP-ribosylation factor-like protein 8 [K07955]
* NOD1 (135187840): nucleotide-binding oligomerization domain-containing protein 1 [K08727]
* 135187946: cytochrome c [K08738]
* RIPK2 (135181082): receptor-interacting serine/threonine-protein kinase 2 [K08846; EC 2.7.11.1]
* 135184235: receptor-interacting serine/threonine-protein kinase 2 [K08846; EC 2.7.11.1]
* MLKL (135184594): mixed lineage kinase domain-like [K08849; EC 2.7.11.1]
* HSP90B1 (135181924): heat shock protein 90kDa beta [K09487]
* M6PR (135175393): cation-dependent mannose-6-phosphate receptor [K10089]
* 135178432: toll-like receptor 2 type-1 [K10159]
* 135178434: toll-like receptor 2 type-2 [K10159]
* TLR4 (135190105): toll-like receptor 4 [K10160]
* TLR5 (135186441): toll-like receptor 5 [K10168]
* 135178005: toll-like receptor 6 [K10169]
* MYL2 (135189025): (RefSeq) myosin regulatory light chain 2, ventricular\/cardiac muscle isoform [K10351]
* MYO6 (135186510): (RefSeq) unconventional myosin-VI isoform X1 [K10358]
* KIF5C (135181544): (RefSeq) kinesin heavy chain [K10396; EC 5.6.1.3]
* KIF5B (135185672): (RefSeq) kinesin-1 heavy chain isoform X1 [K10396; EC 5.6.1.3]
* KLC4 (135186710): (RefSeq) kinesin light chain 4 isoform X1 [K10407]
* KLC1 (135187190): (RefSeq) kinesin light chain 1 isoform X1 [K10407]
* DYNC1H1 (135190202): (RefSeq) cytoplasmic dynein 1 heavy chain 1 [K10413]
* DYNC2H1 (135189914): (RefSeq) cytoplasmic dynein 2 heavy chain 1 isoform X1 [K10414]
* DYNC1I2 (135185758): (RefSeq) cytoplasmic dynein 1 intermediate chain 2 isoform X1 [K10415]
* DYNC1I1 (135187926): (RefSeq) cytoplasmic dynein 1 intermediate chain 1 isoform X1 [K10415]
* DYNC1LI2 (135184304): (RefSeq) cytoplasmic dynein 1 light intermediate chain 2 [K10416]
* DYNC1LI1 (135189348): (RefSeq) cytoplasmic dynein 1 light intermediate chain 1 [K10416]
* DYNC2LI1 (135183426): (RefSeq) cytoplasmic dynein 2 light intermediate chain 1 isoform X1 [K10417]
* DYNLL2 (135187305): (RefSeq) dynein light chain 2, cytoplasmic isoform X1 [K10418]
* 135188811: dynein light chain 1, cytoplasmic [K10418]
* 135188840: dynein light chain 1, cytoplasmic-like [K10418]
* DYNLRB2 (135184195): (RefSeq) dynein light chain roadblock-type 2 [K10419]
* DYNLRB1 (135188370): (RefSeq) dynein light chain roadblock-type 1 [K10419]
* DYNLT3 (135179875): (RefSeq) dynein light chain Tctex-type 3 [K10420]
* DYNLT1 (135189220): (RefSeq) dynein light chain Tctex-type 1 [K10420]
* DCTN2 (135174460): (RefSeq) dynactin subunit 2 [K10424]
* DCTN3 (135173467): (RefSeq) dynactin subunit 3 [K10425]
* DCTN4 (135185360): (RefSeq) dynactin subunit 4 isoform X1 [K10426]
* DCTN5 (135180676): (RefSeq) dynactin subunit 5 [K10427]
* DCTN6 (135178687): (RefSeq) dynactin subunit 6 [K10428]
* ELMO1 (135189510): engulfment and cell motility protein 1 [K12366]
* MYL9 (135188135): (RefSeq) myosin regulatory light polypeptide 9 [K12755]
* MYL10 (135187325): (RefSeq) myosin regulatory light chain 10 isoform X1 [K12756]
* 135178921: myosin regulatory light chain 2, smooth muscle minor isoform [K12757]
* 135178923: myosin regulatory light chain 2, smooth muscle minor isoform-like [K12757]
* TAB3 (135179884): TAK1-binding protein 3 [K12793]
* ARHGEF26 (135186804): Rho guanine nucleotide exchange factor 26 [K13744]
* RILP (135187703): Rab-interacting lysosomal protein [K13883]
* BAK1 (135191396): Bcl-2 homologous antagonist/killer [K14021]
* PLEKHM2 (135190368): pleckstrin homology domain-containing family M member 2 [K15348]
* BIRC2 (135189875): baculoviral IAP repeat-containing protein 2/3 [K16060]
* ACTR1A (135175985): (RefSeq) alpha-centractin [K16575]
* ACTR10 (135179209): (RefSeq) actin-related protein 10 [K16576]
* ANXA2 (135182880): annexin A2 [K17092]
* ACTR2 (135176833): (RefSeq) actin-related protein 2 [K17260]
* S100A10 (135192704): protein S100-A10 [K17274]
* ROCK2 (135176946): Rho-associated protein kinase 2 [K17388; EC 2.7.11.39]
* EXOC2 (135184900): exocyst complex component 2 [K17637]
* SNX18 (135173433): sorting nexin-9/18/33 [K17923]
* SNX33 (135182825): sorting nexin-9/18/33 [K17923]
* SNX9 (135189188): sorting nexin-9/18/33 [K17923]
* CSE1L (135188368): exportin-2 (importin alpha re-exporter) [K18423]
* CYTH1 (135179238): cytohesin [K18441]
* CYTH3 (135180913): cytohesin [K18441]
* CYTH4 (135181866): cytohesin [K18441]
* ACTR3 (135182303): (RefSeq) actin-related protein 3 isoform X1 [K18584]
* ACTR3B (135185748): (RefSeq) actin-related protein 3B isoform X1 [K18584]
* ELMO2 (135188500): engulfment and cell motility protein 2 [K18985]
* EXOC5 (135178540): exocyst complex component 5 [K19984]
* VPS11 (135191147): vacuolar protein sorting-associated protein 11 [K20179]
* VPS16 (135179443): vacuolar protein sorting-associated protein 16 [K20180]
* VPS18 (135176648): vacuolar protein sorting-associated protein 18 [K20181]
* VPS33A (135188624): vacuolar protein sorting-associated protein 33A [K20182]
* VPS39 (135176896): Vam6/Vps39-like protein vacuolar protein sorting-associated protein 39 [K20183]
* VPS41 (135189340): vacuolar protein sorting-associated protein 41 [K20184]
* GCC2 (135175485): GRIP and coiled-coil domain-containing protein 2 [K20282]
* PIK3CG (135174878): phosphatidylinositol-4,5-bisphosphate 3-kinase catalytic subunit gamma [K21289; EC 2.7.1.153]
* FYCO1 (135189341): FYVE and coiled-coil domain-containing protein 1 [K21954]
* PLEKHM1 (135191908): pleckstrin homology domain-containing family M member 1 [K23282]
* KPNA4 (135180491): importin subunit alpha-4/3 [K23583]
* KPNA3 (135192740): importin subunit alpha-4/3 [K23583]
* WASL (135174646): (RefSeq) actin nucleation-promoting factor WASL [K23612]
* ABI1 (135185707): abl interactor 1 [K23649]
* AHNAK2 (135185348): neuroblast differentiation-associated protein AHNAK [K23934]
* ACBD3 (135186672): Golgi resident protein GCP60 [K23935]
* FHOD1 (135184621): (RefSeq) FH1\/FH2 domain-containing protein 1 [K23938]
* KPNA1 (135175194): importin subunit alpha-5 [K23940]

Name of this pathway: Salmonella infection - Pogoniulus pusillus (red-fronted tinkerbird)
KEGG pathway ppus05132
Class: Human Diseases > Infectious disease: bacterial

Salmonella infection usually presents as a self-limiting gastroenteritis or the more severe typhoid fever and bacteremia. The common disease-causing Salmonella species in human is a single species, Salmonella enterica, which has numerous serovars. Following intestinal colonization Salmonella inject effector proteins into the host cells using a type III secretion system (T3SS), T3SS1. Then a small group of effector proteins induce rearrangement of the actin cytoskeleton resulting in membrane ruffles and rapid internalization of the bacteria.The T3SS2 is responsible for translocating effector proteins that direct Salmonella-containing vacuole (SCV) maturation. The majority of the bacteria are known to survive and replicate in SCV.
